Aminoacyl-tRNA biosynthesis in Seriola dumerili
Subsystem of 41447 (GEMsforTrophicLevels), a genome-scale metabolic model of Seriola dumerili. It holds 21 reactions and 23 genes.

1. HMR_5130, EC 6.1.1.1
   ATP + tRNA(tyr) + tyrosine -> AMP + L-tyrosyl-tRNA(tyr) + PPi  (cytosol)
   Genes: yars1

2. HMR_5131, EC 6.1.1.7
   alanine + ATP + tRNA(ala) -> AMP + L-alanyl-tRNA(ala) + PPi  (cytosol)
   Genes: aars1

3. HMR_5132, EC 6.1.1.19
   arginine + ATP + tRNA(arg) -> AMP + L-arginyl-tRNA(arg) + PPi  (cytosol)
   Genes: rars1

4. HMR_5133, EC 6.1.1.22
   asparagine + ATP + tRNA(asn) -> AMP + L-asparaginyl-tRNA(asn) + PPi  (cytosol)
   Genes: nars1

5. HMR_5134, EC 6.1.1.12
   aspartate + ATP + tRNA(asp) -> AMP + L-aspartyl-tRNA(asp) + PPi  (cytosol)
   Genes: dars1

6. HMR_5135, EC 6.1.1.16
   ATP + cysteine + tRNA(cys) -> AMP + L-cysteinyl-tRNA(cys) + PPi  (cytosol)
   Genes: cars1

7. HMR_5136, EC 6.1.1.18
   ATP + glutamine + tRNA(gln) -> AMP + L-glutaminyl-tRNA(gln) + PPi  (cytosol)
   Genes: qars1

8. HMR_5137, EC 6.1.1.17
   ATP + glutamate + tRNA(glu) -> AMP + L-glutamyl-tRNA(glu) + PPi  (cytosol)
   Genes: eprs1

9. HMR_5138, EC 6.1.1.14
   ATP + glycine + tRNA(gly) -> AMP + glycyl-tRNA(gly) + PPi  (cytosol)
   Genes: LOC111220973 or LOC111221002

10. HMR_5139, EC 6.1.1.21
   ATP + histidine + tRNA(his) -> AMP + L-histidyl-tRNA(his) + PPi  (cytosol)
   Genes: hars

11. HMR_5140, EC 6.1.1.5
   ATP + isoleucine + tRNA(ile) -> AMP + L-isoleucyl-tRNA(ile) + PPi  (cytosol)
   Genes: iars1

12. HMR_5141, EC 6.1.1.4
   ATP + leucine + tRNA(leu) -> AMP + L-leucyl-tRNA(leu) + PPi  (cytosol)
   Genes: lars1

13. HMR_5142, EC 6.1.1.6
   ATP + lysine + tRNA(lys) -> AMP + L-lysyl-tRNA(lys) + PPi  (cytosol)
   Genes: kars1

14. HMR_5143, EC 6.1.1.10
   ATP + methionine + tRNA(met) -> AMP + L-methionyl-tRNA(met) + PPi  (cytosol)
   Genes: mars1

15. HMR_5144, EC 2.1.2.9
   10-formyl-THF + L-methionyl-tRNA(met) -> N-formylmethionyl-tRNA + THF  (cytosol)
   Genes: mtfmt

16. HMR_5145, EC 6.1.1.20
   ATP + phenylalanine + tRNA(phe) -> AMP + L-phenylalanyl-tRNA(phe) + PPi  (cytosol)
   Genes: farsa and farsb

17. HMR_5146, EC 6.1.1.15
   ATP + proline + tRNA(pro) -> AMP + L-prolyl-tRNA(pro) + PPi  (cytosol)
   Genes: eprs1

18. HMR_5147, EC 6.1.1.11
   ATP + serine + tRNA(ser) -> AMP + L-seryl-tRNA(ser) + PPi  (cytosol)
   Genes: sars1

19. HMR_5148, EC 6.1.1.3
   ATP + threonine + tRNA(thr) -> AMP + L-threonyl-tRNA(thr) + PPi  (cytosol)
   Genes: tars1

20. HMR_5149, EC 6.1.1.2
   ATP + tRNA(trp) + tryptophan -> AMP + L-tryptophanyl-tRNA(trp) + PPi  (cytosol)
   Genes: wars1 or ENSSDUG00000016951

21. HMR_5150, EC 6.1.1.9
   ATP + tRNA(val) + valine -> AMP + L-valyl-tRNA(val) + PPi  (cytosol)
   Genes: vars1

Genes: yars1, aars1, rars1, nars1, dars1, cars1, qars1, eprs1, LOC111220973, LOC111221002, hars, iars1, lars1, kars1, mars1, mtfmt, farsa, farsb, sars1, tars1, wars1, ENSSDUG00000016951, vars1